A KEGG organism pathway
Organism: Anopheles stephensi (Asian malaria mosquito) (Eukaryotes > Animals > Insects > Diptera)
Derived from the reference map by orthology, which does not show that the pathway is active here.

Reaction sequence 1 (genes listed for only part of it):
(1) L-Tryptophan => 5-Hydroxy-L-tryptophan. Tetrahydrobiopterin + L-Tryptophan + Oxygen <=> 5-Hydroxy-L-tryptophan + Dihydrobiopterin + H2O (R01814, EC 1.14.16.4). Catalysed by tryptophan 5-monooxygenase: Trhn (118510078).
(2) 5-Hydroxy-L-tryptophan => Serotonin. 5-Hydroxy-L-tryptophan <=> Serotonin + CO2 (R02701, EC 4.1.1.28). Catalysed by aromatic-L-amino-acid/L-tryptophan decarboxylase: 118513264.
(3) Serotonin => N-Acetylserotonin. Acetyl-CoA + Serotonin <=> CoA + N-Acetylserotonin (R02911, EC 2.3.1.87). Catalysed by arylalkylamine N-acetyltransferase: 118511119.
(4) N-Acetylserotonin => Melatonin. Reaction R03130. No gene is listed for this step.

Further reactions:
* L-Tryptophan => L-Formylkynurenine. L-Tryptophan + Oxygen <=> L-Formylkynurenine (R00678, EC 1.13.11.11). Catalysed by tryptophan 2,3-dioxygenase: vermilion (118505079).
* L-Formylkynurenine => L-Kynurenine. L-Formylkynurenine + H2O <=> Formate + L-Kynurenine (R01959, EC 3.5.1.9). Catalysed by arylformamidase: 118510774.
* L-Kynurenine => 3-Hydroxy-L-kynurenine. L-Kynurenine + Oxygen + NADPH + H+ <=> 3-Hydroxy-L-kynurenine + NADP+ + H2O (R01960, EC 1.14.13.9). Catalysed by kynurenine 3-monooxygenase: cn (118513077).
* L-Tryptophan => Tryptamine. L-Tryptophan <=> Tryptamine + CO2 (R00685, EC 4.1.1.105, 4.1.1.28). Catalysed by aromatic-L-amino-acid/L-tryptophan decarboxylase: 118513264.
* 3-Hydroxyanthranilate => Cinnavalininate. 2 3-Hydroxyanthranilate + 4 Oxygen <=> Cinnavalininate + 2 Superoxide + 2 Hydrogen peroxide + 2 H+ (R02670, EC 1.11.1.6). Catalysed by catalase: 118511904.
* Indole-3-acetaldehyde => Indole-3-acetate. Indole-3-acetaldehyde + NAD+ + H2O <=> Indole-3-acetate + NADH + H+ (R02678, EC 1.2.1.3). Catalysed by aldehyde dehydrogenase (NAD+): 118504718, Aldh (118507569), 118512037; aldehyde dehydrogenase family 7 member A1: Aldh7A1 (118503935).
* Formylanthranilate => Anthranilate. Formylanthranilate + H2O <=> Formate + Anthranilate (R00988, EC 3.5.1.9). Catalysed by arylformamidase: 118510774.
* L-Kynurenine => 4-(2-Aminophenyl)-2,4-dioxobutanoate. L-Kynurenine + 2-Oxoglutarate <=> 4-(2-Aminophenyl)-2,4-dioxobutanoate + L-Glutamate (R01956, EC 2.6.1.7). Catalysed by kynurenine---oxoglutarate transaminase / cysteine-S-conjugate beta-lyase / glutamine---phenylpyruvate transaminase: Kyat (118504235).
* 3-Hydroxy-L-kynurenine => 4-(2-Amino-3-hydroxyphenyl)-2,4-dioxobutanoate. 3-Hydroxy-L-kynurenine + 2-Oxoglutarate <=> 4-(2-Amino-3-hydroxyphenyl)-2,4-dioxobutanoate + L-Glutamate (R04171, EC 2.6.1.7). Catalysed by kynurenine---oxoglutarate transaminase / cysteine-S-conjugate beta-lyase / glutamine---phenylpyruvate transaminase: Kyat.
* 3-Hydroxykynurenamine => 4,8-Dihydroxyquinoline. 3-Hydroxykynurenamine + Oxygen <=> 4,8-Dihydroxyquinoline + Ammonia + Hydrogen peroxide (R04907, EC 1.4.3.4). Catalysed by monoamine oxidase: shps (118504198).
* 2-Oxoadipate => Glutaryl-CoA. 2-Oxoadipate + CoA + NAD+ <=> Glutaryl-CoA + CO2 + NADH + H+ (R01933, EC 1.2.1.-). Catalysed by dihydrolipoyl dehydrogenase: 118504752; 2-oxoglutarate dehydrogenase E2 component (dihydrolipoamide succinyltransferase): 118506917; 2-oxoadipate dehydrogenase E1 component: 118517501.
* Glutaryl-CoA => Crotonoyl-CoA. Glutaryl-CoA + Electron-transferring flavoprotein <=> Crotonoyl-CoA + Reduced electron-transferring flavoprotein + CO2 (R02488, EC 1.3.8.6). Catalysed by glutaryl-CoA dehydrogenase: 118511648.
* Crotonoyl-CoA => (S)-3-Hydroxybutanoyl-CoA. (S)-3-Hydroxybutanoyl-CoA <=> Crotonoyl-CoA + H2O (R03026, EC 4.2.1.17). Catalysed by enoyl-CoA hydratase: Echs1 (118507410); enoyl-CoA hydratase / long-chain 3-hydroxyacyl-CoA dehydrogenase: Mtpalpha (118513924).
* Acetoacetyl-CoA => Acetyl-CoA. 2 Acetyl-CoA <=> CoA + Acetoacetyl-CoA (R00238, EC 2.3.1.9). Catalysed by acetyl-CoA C-acetyltransferase: Acat1 (118504188), Acat2 (118507621).
* 5-Hydroxy-N-formylkynurenine => 5-Hydroxykynurenine. 5-Hydroxy-N-formylkynurenine + H2O <=> 5-Hydroxykynurenine + Formate (R04911, EC 3.5.1.9). Catalysed by arylformamidase: 118510774.
* 5-Hydroxykynurenine => 5-Hydroxykynurenamine. 5-Hydroxykynurenamine + CO2 <=> 5-Hydroxykynurenine (R04909, EC 4.1.1.28). Catalysed by aromatic-L-amino-acid/L-tryptophan decarboxylase: 118513264.
* 5-Hydroxykynurenamine => 4,6-Dihydroxyquinoline. 5-Hydroxykynurenamine + H2O + Oxygen <=> 4,6-Dihydroxyquinoline + Ammonia + Hydrogen peroxide + H2O (R04908, EC 1.4.3.4). Catalysed by monoamine oxidase: shps.
* Serotonin => 5-Hydroxyindoleacetaldehyde. Serotonin + H2O + Oxygen <=> 5-Hydroxyindoleacetaldehyde + Ammonia + Hydrogen peroxide (R02908, EC 1.4.3.4). Catalysed by monoamine oxidase: shps.
* 5-Hydroxyindoleacetaldehyde => 5-Hydroxyindoleacetate. 5-Hydroxyindoleacetaldehyde + NAD+ + H2O <=> 5-Hydroxyindoleacetate + H+ + NADH (R04903, EC 1.2.1.3). Catalysed by aldehyde dehydrogenase (NAD+): 118504718, Aldh, 118512037; aldehyde dehydrogenase family 7 member A1: Aldh7A1.
* Tryptamine => Indole-3-acetaldehyde. Tryptamine + H2O + Oxygen <=> Indole-3-acetaldehyde + Ammonia + Hydrogen peroxide (R02173, EC 1.4.3.4). Catalysed by monoamine oxidase: shps.

The pathway described above: Tryptophan metabolism - Anopheles stephensi (Asian malaria mosquito)
KEGG pathway aste00380
Class: Metabolism > Amino acid metabolism
